# Glyoxylate and dicarboxylate metabolism - Alienimonas californiensis
KEGG pathway acaf00630
Organism: Alienimonas californiensis (Prokaryotes > Bacteria > Planctomycetota > Alienimonas)
Derived from the reference map by orthology, which does not show that the pathway is active here.
Class: Metabolism > Carbohydrate metabolism

## Glyoxylate cycle (module M00012, partly present)
(1) Acetyl-CoA + Oxaloacetate <=> Citrate. Citrate + CoA <=> Acetyl-CoA + H2O + Oxaloacetate (R00351, EC 2.3.3.1, 2.3.3.5). Catalysed by citrate synthase: citZ (CA12_00670), mmgD (CA12_15130).
(2) Citrate <=> cis-Aconitate. Citrate <=> cis-Aconitate + H2O (R01325, EC 4.2.1.3). Catalysed by aconitate hydratase: acoA (CA12_34980).
(3) cis-Aconitate <=> Isocitrate. Isocitrate <=> cis-Aconitate + H2O (R01900, EC 4.2.1.3). Catalysed by aconitate hydratase: acoA.
(4) Isocitrate => Glyoxylate. Reaction R00479. No gene is listed for this step.
(5) Acetyl-CoA + Glyoxylate => (S)-Malate. Reaction R00472 or R00473 then R10612. No gene is listed for this step.
(6) (S)-Malate <=> Oxaloacetate. (S)-Malate + NAD+ <=> Oxaloacetate + NADH + H+ (R00342, EC 1.1.1.37). Catalysed by malate dehydrogenase: mdh (CA12_04080).

## Further reactions
  Hydrogen peroxide => Oxygen. 2 Hydrogen peroxide <=> Oxygen + 2 H2O (R00009, EC 1.11.1.6). Catalysed by catalase: katE (CA12_06740).
  Glycine => L-Serine. 5,10-Methylenetetrahydrofolate + Glycine + H2O <=> Tetrahydrofolate + L-Serine (R00945, EC 2.1.2.1). Catalysed by glycine hydroxymethyltransferase: glyA (CA12_40090).
  Hydroxypyruvate => D-Glycerate. D-Glycerate + NAD+ <=> Hydroxypyruvate + NADH + H+ (R01388, EC 1.1.1.26). Catalysed by glyoxylate reductase: tkrA (CA12_34380).
  Glycine => Ammonia. Glycine + Tetrahydrofolate + NAD+ <=> 5,10-Methylenetetrahydrofolate + Ammonia + CO2 + NADH + H+ (R01221, EC 1.4.1.27). Catalysed by glycine cleavage system P protein (glycine dehydrogenase) subunit 1: gcvPA (CA12_35050); glycine cleavage system P protein (glycine dehydrogenase) subunit 2: gcvPB (CA12_35060); dihydrolipoyl dehydrogenase: lpd3 (CA12_13070), lpdA (CA12_20170); glycine cleavage system T protein (aminomethyltransferase): gcvT (CA12_39500); glycine cleavage system H protein: gcvH_1 (CA12_23400), gcvH_2 (CA12_35040).
  Glycolaldehyde <=> Glycolate. Glycolaldehyde + NAD+ + H2O <=> Glycolate + NADH + H+ (R01333, EC 1.2.1.21). Catalysed by lactaldehyde dehydrogenase / glycolaldehyde dehydrogenase: aldA (CA12_26270).
  Glycolate <=> Glyoxylate. Glycolate + NAD+ <=> Glyoxylate + NADH + H+ (R00717, EC 1.1.1.26). Catalysed by glyoxylate reductase: tkrA.
  L-Glutamate => L-Glutamine. ATP + L-Glutamate + Ammonia <=> ADP + Orthophosphate + L-Glutamine (R00253, EC 6.3.1.2). Catalysed by glutamine synthetase: glnA_1 (CA12_21920), glnA_2 (CA12_42290).
  L-Glutamine + 2-Oxoglutarate => L-Glutamate. 2 L-Glutamate + 2 Oxidized ferredoxin <=> L-Glutamine + 2-Oxoglutarate + 2 Reduced ferredoxin + 2 H+ (R00021, EC 1.4.7.1). Catalysed by glutamate synthase (ferredoxin): gltB_1 (CA12_37810).
  Hydroxypyruvate <=> 2-Hydroxy-3-oxopropanoate (R01394, EC 5.3.1.22). Catalysed by hydroxypyruvate isomerase: hyi_1 (CA12_06210), hyi_2 (CA12_30950).
  D-Glycerate => 2-Phospho-D-glycerate. D-Glycerate + ATP <=> 2-Phospho-D-glycerate + ADP (R08572, EC 2.7.1.165). Catalysed by glycerate 2-kinase: ttuD (CA12_34000).
  Acetate => Acetyl-CoA. ATP + Acetate + CoA <=> AMP + Diphosphate + Acetyl-CoA (R00235, EC 6.2.1.1). Catalysed by acetyl-CoA synthetase: acsA (CA12_16060).
  N-Formylderivatives => Formate. 10-Formyltetrahydrofolate + H2O <=> Formate + Tetrahydrofolate (R00944, EC 3.5.1.10). Catalysed by formyltetrahydrofolate deformylase: purU (CA12_26290).

## Modules complete in this genome
  Glycine cleavage system (M00621)
